Protein glycosylation in Brettanomyces bruxellensis

Class: Protein modification. Proteins placed by automatic annotation (unreviewed entries).

Member: UDP-N-acetylglucosamine--dolichyl-phosphate N-acetylglucosaminephosphotransferase (EC 2.7.8.15). Genes: ALG7 (DEBR0S2_01860G, A0A7D9CWF0)
  a di-trans,poly-cis-dolichyl phosphate + UDP-N-acetyl-alpha-D-glucosamine = an N-acetyl-alpha-D-glucosaminyl-diphospho-di-trans,poly-cis-dolichol + UMP [RHEA:13289]
Member: chitobiosyldiphosphodolichol beta-mannosyltransferase (EC 2.4.1.142). Genes: ALG1 (DEBR0S3_08042G, A0A7D9CXU7)
  an N,N'-diacetylchitobiosyl-diphospho-di-trans,poly-cis-dolichol + GDP-alpha-D-mannose = a beta-D-Man-(1->4)-beta-D-GlcNAc-(1->4)-alpha-D-GlcNAc-diphospho-di-trans,poly-cis-dolichol + GDP + H(+) [RHEA:13865]
Member: dolichyldiphosphatase (EC 3.6.1.43). Genes: CAX4 (DEBR0S5_03378G, A0A7D9H3T7)
  a di-trans,poly-cis-dolichyl diphosphate + H2O = a di-trans,poly-cis-dolichyl phosphate + phosphate + H(+) [RHEA:14385]
Member: dolichyl-phosphate-mannose--protein mannosyltransferase (EC 2.4.1.109). Genes: PMT1 (DEBR0S1_02388G, A0A7D9CVV4), PMT3 (DEBR0S4_02080G, A0A7D9CY92), PMT5 (DEBR0S2_10990G, A0A7D9H1A3)
  a di-trans,poly-cis-dolichyl beta-D-mannosyl phosphate + L-seryl-[protein] = 3-O-(alpha-D-mannosyl)-L-seryl-[protein] + a di-trans,poly-cis-dolichyl phosphate + H(+) [RHEA:17377]
  a di-trans,poly-cis-dolichyl beta-D-mannosyl phosphate + L-threonyl-[protein] = 3-O-(alpha-D-mannosyl)-L-threonyl-[protein] + a di-trans,poly-cis-dolichyl phosphate + H(+) [RHEA:53396]
Member: dolichyl-phosphate beta-D-mannosyltransferase (EC 2.4.1.83). Genes: dpm1 (DEBR0S4_06194G, A0A3F2Y5E2)
  a di-trans,poly-cis-dolichyl phosphate + GDP-alpha-D-mannose = a di-trans,poly-cis-dolichyl beta-D-mannosyl phosphate + GDP [RHEA:21184]
Member: dolichyl-diphosphooligosaccharide--protein glycotransferase (EC 2.4.99.18). Genes: STT3 (DEBR0S2_06260G, A0A7D9GYY2)
  a di-trans,poly-cis-dolichyl diphosphooligosaccharide + L-asparaginyl-[protein] = N(4)-(oligosaccharide-(1->4)-N-acetyl-beta-D-glucosaminyl-(1->4)-N-acetyl-beta-D-glucosaminyl)-L-asparaginyl-[protein] + a di-trans,poly-cis-dolichyl diphosphate + H(+) [RHEA:22980]
Member: GDP-Man:Man3GlcNAc2-PP-dolichol alpha-1,2-mannosyltransferase (EC 2.4.1.131). Genes: ALG11 (DEBR0S3_05402G, A0A7D9CZ50)
  an alpha-D-Man-(1->3)-[alpha-D-Man-(1->6)]-beta-D-Man-(1->4)-beta-D-GlcNAc-(1->4)-alpha-D-GlcNAc-diphospho-di-trans,poly-cis-dolichol + 2 GDP-alpha-D-mannose = an alpha-D-Man-(1->2)-alpha-D-Man-(1->2)-alpha-D-Man-(1->3)-[alpha-D-Man-(1->6)]-beta-D-Man-(1->4)-beta-D-GlcNAc-(1->4)-alpha-D-GlcNAc-diphospho-di-trans,poly-cis-dolichol + 2 GDP + 2 H(+) [RHEA:29523]
Member: dolichyl-P-Man:Man5GlcNAc2-PP-dolichol alpha-1,3-mannosyltransferase (EC 2.4.1.258). Genes: ALG3 (DEBR0S3_09714G, A0A7D9CXX0)
  an alpha-D-Man-(1->2)-alpha-D-Man-(1->2)-alpha-D-Man-(1->3)-[alpha-D-Man-(1->6)]-beta-D-Man-(1->4)-beta-D-GlcNAc-(1->4)-alpha-D-GlcNAc-diphospho-di-trans,poly-cis-dolichol + a di-trans,poly-cis-dolichyl beta-D-mannosyl phosphate = an alpha-D-Man-(1->2)-alpha-D-Man-(1->2)-alpha-D-Man-(1->3)-[alpha-D-Man-(1->3)-alpha-D-Man-(1->6)]-beta-D-Man-(1->4)-beta-D-GlcNAc-(1->4)-alpha-D-GlcNAc-diphospho-di-trans,poly-cis-dolichol + a di-trans,poly-cis-dolichyl phosphate + H(+) [RHEA:29527]
Member: dolichyl-P-Man:Man7GlcNAc2-PP-dolichol alpha-1,6-mannosyltransferase (EC 2.4.1.260). Genes: DEBR0S2_08504G (A0A7D9H3D4)
  an alpha-D-Man-(1->2)-alpha-D-Man-(1->2)-alpha-D-Man-(1->3)-[alpha-D-Man-(1->2)-alpha-D-Man-(1->3)-alpha-D-Man-(1->6)]-beta-D-Man-(1->4)-beta-D-GlcNAc-(1->4)-alpha-D-GlcNAc-diphospho-di-trans,poly-cis-dolichol + a di-trans,poly-cis-dolichyl beta-D-mannosyl phosphate = an alpha-D-Man-(1->2)-alpha-D-Man-(1->2)-alpha-D-Man-(1->3)-[alpha-D-Man-(1->2)-alpha-D-Man-(1->3)-[alpha-D-Man-(1->6)]-alpha-D-Man-(1->6)]-beta-D-Man-(1->4)-beta-D-GlcNAc-(1->4)-alpha-D-GlcNAc-diphospho-di-trans,poly-cis-dolichol + a di-trans,poly-cis-dolichyl phosphate + H(+) [RHEA:29535]
Member: dolichyl-P-Glc:Glc2Man9GlcNAc2-PP-dolichol alpha-1,2-glucosyltransferase (EC 2.4.1.256). Genes: ALG10 (DEBR0S1_08526G, A0A7D9CVI3)
  an alpha-D-Glc-(1->3)-alpha-D-Glc-(1->3)-alpha-D-Man-(1->2)-alpha-D-Man-(1->2)-alpha-D-Man-(1->3)-[alpha-D-Man-(1->2)-alpha-D-Man-(1->3)-[alpha-D-Man-(1->2)-alpha-D-Man-(1->6)]-alpha-D-Man-(1->6)]-beta-D-Man-(1->4)-beta-D-GlcNAc-(1->4)-alpha-D-GlcNAc-diphospho-di-trans,poly-cis-dolichol + a di-trans,poly-cis-dolichyl beta-D-glucosyl phosphate = a alpha-D-Glc-(1->2)-alpha-D-Glc-(1->3)-alpha-D-Glc-(1->3)-alpha-D-Man-(1->2)-alpha-D-Man-(1->2)-alpha-D-Man-(1->3)-[alpha-D-Man-(1->2)-alpha-D-Man-(1->3)-[alpha-D-Man-(1->2)-alpha-D-Man-(1->6)]-alpha-D-Man-(1->6)]-beta-D-Man-(1->4)-beta-D-GlcNAc-(1->4)-alpha-D-GlcNAc-diphospho-di-trans,poly-cis-dolichol + a di-trans,poly-cis-dolichyl phosphate + H(+) [RHEA:29543]
Member: dolichyl-P-Glc:Glc1Man9GlcNAc2-PP-dolichol alpha-1,3-glucosyltransferase (EC 2.4.1.265). Genes: ALG8 (DEBR0S4_03972G, A0A3F2YA64)
  an alpha-D-Glc-(1->3)-alpha-D-Man-(1->2)-alpha-D-Man-(1->2)-alpha-D-Man-(1->3)-[alpha-D-Man-(1->2)-alpha-D-Man-(1->3)-[alpha-D-Man-(1->2)-alpha-D-Man-(1->6)]-alpha-D-Man-(1->6)]-beta-D-Man-(1->4)-beta-D-GlcNAc-(1->4)-alpha-D-GlcNAc-diphospho-di-trans,poly-cis-dolichol + a di-trans,poly-cis-dolichyl beta-D-glucosyl phosphate = an alpha-D-Glc-(1->3)-alpha-D-Glc-(1->3)-alpha-D-Man-(1->2)-alpha-D-Man-(1->2)-alpha-D-Man-(1->3)-[alpha-D-Man-(1->2)-alpha-D-Man-(1->3)-[alpha-D-Man-(1->2)-alpha-D-Man-(1->6)]-alpha-D-Man-(1->6)]-beta-D-Man-(1->4)-beta-D-GlcNAc-(1->4)-alpha-D-GlcNAc-diphospho-di-trans,poly-cis-dolichol + a di-trans,poly-cis-dolichyl phosphate + H(+) [RHEA:31307]
Member: ditrans,polycis-polyprenyl diphosphate synthase [(2E,6E)-farnesyl diphosphate specific] (EC 2.5.1.87). Genes: NUS1 (DEBR0S3_00672G, A0A7D9D0M9)
  n isopentenyl diphosphate + (2E,6E)-farnesyl diphosphate = a di-trans,poly-cis-polyprenyl diphosphate + n diphosphate [RHEA:53008]
Member: polyprenal reductase (EC 1.3.1.94). Genes: DEBR0S3_16710G (A0A7D9CYA3)
  a di-trans,poly-cis-dolichal + NADP(+) = a di-trans,poly-cis-polyprenal + NADPH + H(+) [RHEA:80727]
Other members. Genes: WBP1 (DEBR0S1_16358G, A0A7D9CV53), DEBR0S1_14642G (A0A7D9CY59), OST2 (DEBR0S1_20648G, A0A7D9CYK3), gpt1 (DEBR0S4_11848G, A0A7D9CYX2), dpm2 (DEBR0S6_04742G, A0A7D9D045), DEBR0S3_06392G (A0A7D9D0Y2), DEBR0S1_29118G (A0A7D9GY26), ALG6 (DEBR0S2_18536G, A0A7D9H1C5)
